Pentose phosphate pathway in Frondihabitans PAMC 28766 SR6

Genome GCF_001577365.1 (Actinomycetota); 7 of 8 orthologous groups present.

- Zwf, Glucose-6-phosphate dehydrogenase (COG0364; EC 1.1.1.49): AX769_RS12740 (WP_066279904.1, 518 aa), AX769_RS14380 (WP_066280652.1, 458 aa)
  D-glucose 6-phosphate + NADP(+) = 6-phospho-D-glucono-1,5-lactone + NADPH + H(+)
- Pgl, 6-phosphogluconolactonase (COG0363; EC 3.1.1.31): AX769_RS06525 (WP_066277303.1, 261 aa), AX769_RS08400 (WP_204249345.1, 260 aa), AX769_RS12750 (WP_066279914.1, 256 aa)
  6-phospho-D-glucono-1,5-lactone + H2O = 6-phospho-D-gluconate + H(+)
- Gnd, 6-phosphogluconate dehydrogenase (COG0362; EC 1.1.1.44): AX769_RS08635 (WP_066283356.1, 467 aa)
  6-phospho-D-gluconate + NADP(+) = D-ribulose 5-phosphate + CO2 + NADPH
- Rpe, Ribulose-5-phosphate 3-epimerase (COG0036; EC 5.1.3.1): AX769_RS12935 (WP_066279997.1, 221 aa)
  D-ribulose 5-phosphate = D-xylulose 5-phosphate
- RpiB, Ribose 5-phosphate isomerase B (COG0698; EC 5.3.1.6): AX769_RS09845 (WP_066278686.1, 161 aa), AX769_RS17345 (WP_066281842.1, 152 aa)
  aldehydo-D-ribose 5-phosphate = D-ribulose 5-phosphate
- TktA, Transketolase (COG0021; EC 2.2.1.1): AX769_RS12725 (WP_066279893.1, 700 aa)
  D-sedoheptulose 7-phosphate + D-glyceraldehyde 3-phosphate = aldehydo-D-ribose 5-phosphate + D-xylulose 5-phosphate
- TalB, Transaldolase (COG0176; EC 2.2.1.2): AX769_RS07480 (WP_082763560.1, 377 aa), AX769_RS12730 (WP_066279899.1, 375 aa)
  D-sedoheptulose 7-phosphate + D-glyceraldehyde 3-phosphate = D-erythrose 4-phosphate + beta-D-fructose 6-phosphate
Not found in this genome: RpiA (COG0120)
